Chylomicron assembly

Organism: Canis familiaris
Source: Reactome R-CFA-8963888; GO: chylomicron assembly (GO:0034378)

Inferred computationally, by protein orthology, from the curated human pathway; names of forms and residue numbers follow that pathway's proteins.

Evidence (PubMed): 7288288, 9215545

Part of: Plasma lipoprotein assembly

Steps, following the curated links (steps without a link are placed after those that make their inputs):

Reaction 1: ApoB-48 + 40 triacylglycerol + 60 phospholipid => ApoB-48:TG:PL complex
60 PL + 40 TAGs + APOB(28-2179) => ApoB-48:TG:PL complex
Compartment: endoplasmic reticulum membrane
Catalysed by: MTTP:PDI:lipid complex [endoplasmic reticulum lumen], lipid carrier activity (active unit: MTTP)
Where:
  PL = phospholipid
  TAGs = triglyceride
  ApoB-48:TG:PL complex = complex of 60 PL, 40 TAGs, APOB(28-2179)
  MTTP:PDI:lipid complex = complex of P4HB, MTTP, PL, TAGs
Evidence (PubMed): 1439810, 7803401, 8626595, 8533758, 14732096
Followed by: step 2

Reaction 2: ApoB-48:TG:PL complex + 100 triacylglycerols + ApoA-I + ApoA-IV => nascent chylomicron
APOA1(25-267) + APOA2(24-100) + 3 CHEST + ApoB-48:TG:PL complex + APOA4 + 2 CHOL + 100 TAGs => nascent chylomicron
Compartment: endoplasmic reticulum lumen
Positive regulators: MTTP:PDI:lipid complex
Where:
  CHEST = cholesteryl ester
  CHOL = cholesterol
  nascent chylomicron = complex of APOA1(25-267), APOA2(24-100), 3 CHEST, ApoB-48:TG:PL complex, APOA4, 2 CHOL, 100 TAGs
Evidence (PubMed): 7288288, 12518019, 14732096
Followed by: step 3

Reaction 3: Exocytosis of nascent chylomicrons
nascent chylomicron [endoplasmic reticulum lumen] => nascent chylomicron [extracellular region]
Positive regulators: SAR1B (LOC119876190) [cytosol]
Evidence (PubMed): 12692552
Followed by: step 4

Reaction 4: nascent chylomicron + spherical HDL:apoC-II:apoC-III:apoE =>spherical HDL + chylomicron
nascent chylomicron + spherical HDL:apoC-II:apoC-III:apoE => chylomicron + spherical HDL
Compartment: extracellular region
Where:
  spherical HDL:apoC-II:apoC-III:apoE = complex of APOC2, APOC3, spherical HDL, Ghost homologue of APOE
  spherical HDL = complex of 4 APOA1(25-267), 160 CHEST, 140 PL, 20 TAGs, 40 CHOL
  chylomicron = complex of APOA1(25-267), APOC2, ApoB-48:TG:PL complex, 3 CHEST, APOC3, APOA2(24-100), 100 TAGs, APOA4, Ghost homologue of APOE, 2 CHOL
Evidence (PubMed): 7288288, 6405679, 4345202
Leads on, in another pathway, to: chylomicron => TG-depleted chylomicron + 50 long-chain fatty acids + 50 diacylglycerols (in Chylomicron remodeling)

Reaction 5: Degradation of newly synthesized ApoB-48
APOB(28-2179) => (degraded)
Compartment: endoplasmic reticulum lumen
Evidence (PubMed): 1848237

Genes (9): APOA1, APOA2, APOA4, APOB, APOC2, APOC3, LOC119876190, MTTP, P4HB